Base excision repair - Utexia brackfieldae
KEGG pathway ubr03410
Organism: Utexia brackfieldae (Prokaryotes > Bacteria > other Gammaproteobacteria > Utexia)
The steps and any description are KEGG's general ones. This genome's genes are matched to them by orthology.
Only part of this genome's gene assignments is listed here.
Class: Genetic Information Processing > Replication and repair

[Genes]
- xthA (RHO15_00715): exodeoxyribonuclease III [K01142; EC 3.1.11.2]
- nfo (RHO15_06385): deoxyribonuclease IV [K01151; EC 3.1.21.2]
- ligA (RHO15_08140): DNA ligase (NAD+) [K01972; EC 6.5.1.2]
- polA (RHO15_01220): DNA polymerase I [K02335; EC 2.7.7.7]
- mutY (RHO15_03575): A/G-specific adenine glycosylase [K03575; EC 3.2.2.31]
- ung (RHO15_01560): uracil-DNA glycosylase [K03648; EC 3.2.2.27]
- recJ (RHO15_01105): single-stranded-DNA-specific exonuclease [K07462; EC 3.1.-.-]
- mutM (RHO15_09385): formamidopyrimidine-DNA glycosylase [K10563; EC 3.2.2.23, 4.2.99.18]
- nth (RHO15_00380): endonuclease III [K10773; EC 3.2.2.-, 4.2.99.18]
